Glycogen biosynthesis in Amycolatopsis alkalitolerans

Class: Glycan biosynthesis. Proteins placed by automatic annotation (unreviewed entries).

Member: glucose-1-phosphate adenylyltransferase (EC 2.7.7.27). Genes: glgC (FG385_32185, A0A5C4LPM7)
  alpha-D-glucose 1-phosphate + ATP + H(+) = ADP-alpha-D-glucose + diphosphate [RHEA:12120]
Member: maltokinase (EC 2.7.1.175). Genes: FG385_01830 (A0A5C4M9V3)
  D-maltose + ATP = alpha-maltose 1-phosphate + ADP + H(+) [RHEA:31915]
Other members. Genes: glgB (FG385_01825, A0A5C4MDS7)
